Organism: Aspergillus piperis CBS 112811. Proteins placed by automatic annotation (unreviewed entries).

Member: glutamate synthase (NADH) (EC 1.4.1.14). Genes: BO85DRAFT_451318 (A0A8G1QYW4)
  2 L-glutamate + NAD(+) = L-glutamine + 2-oxoglutarate + NADH + H(+) [RHEA:13753]

Pathway: nitrogen metabolism (energy metabolism) in Aspergillus piperis CBS 112811.
